AGORA2 Massilibacterium senegalense DSM 100455: Lysine metabolism
Organism: Massilibacterium senegalense DSM 100455
6 reactions and 3 genes.
Reactions are grouped by the subsystem they have in other AGORA2 strains.

- L-Aspartate 4-semialdehyde + Pyruvate → 2,3-Dihydrodipicolinate + 2 H2O + H+ in the cytoplasm. dihydrodipicolinate synthase (EC 4.3.3.7), encoded by BN1372_RS05845.
- 2,3-Dihydrodipicolinate + H+ + NADPH → NADP+ + 2,3,4,5-Tetrahydrodipicolinate in the cytoplasm. dihydrodipicolinate reductase (NADPH) (EC 1.3.1.26), encoded by BN1372_RS07590.
- 2 H+ + NADPH + Ammonium + 2,3,4,5-Tetrahydrodipicolinate → meso-2,6-Diaminoheptanedioate + NADP+ in the cytoplasm. diaminopimelate dehydrogenase, no gene assigned.
- meso-2,6-Diaminoheptanedioate + H+ → CO2 + L-lysine in the cytoplasm. diaminopimelate decarboxylase (EC 4.1.1.20), encoded by BN1372_RS08110.
- NAD+ + 2,3,4,5-Tetrahydrodipicolinate ⇌ 2,3-Dihydrodipicolinate + H+ + NADH in the cytoplasm. 2,3,4,5-Tetrahydrodipicolinate:NAD+ oxidoreductase, encoded by BN1372_RS07590.
- L-2-Amino-6-oxopimelate → H2O + H+ + 2,3,4,5-Tetrahydrodipicolinate in the cytoplasm. L-2-Amino-6-oxopimelate conversion to 2,3,4,5-Tetrahydrodipicolinate (spontaneous), no gene assigned.